Organism: Rothia kristinae. Proteins placed by automatic annotation (unreviewed entries).

Sub-pathway: CTP from cytidine
Step 1 of 3: uridine/cytidine kinase (EC 2.7.1.48). Genes: AN277_0203975 (A0A147EAN6)
  uridine + ATP = UMP + ADP + H(+) [RHEA:16825]
  cytidine + ATP = CMP + ADP + H(+) [RHEA:24674]

Pathway: CTP biosynthesis via salvage pathway (pyrimidine metabolism) in Rothia kristinae.
